Acetyl-CoA biosynthesis in Psychrobacillus psychrotolerans

Class: Metabolic intermediate biosynthesis. Proteins placed by automatic annotation (unreviewed entries).

Sub-pathway: acetyl-CoA from acetate
Step 1 of 2: acetate kinase (EC 2.7.2.1). Genes: ackA (SAMN05421670_2140, A0A1I5YP04)
  acetate + ATP = acetyl phosphate + ADP [RHEA:11352]
